Fragile X syndrome (part 2 of 2)
Organism: Bos taurus. WikiPathways WP4549.
This pathway was inferred from Homo sapiens pathway WP4549.gpml (WP4549_r141727) with a 93.0% conversion rate.
Classified as: fragile X syndrome; brain disease pathway; neuron; disease pathway; autism spectrum disorder

- GPHN: Gephyrin is involved in GABA receptor clustering in the cortex. Gephyrin is a neuronal assembly protein that anchors inhibitory neurotransmitter receptors, such as GABA receptors, to the postsynaptic cytoskeleton.
- CAMK4: CAMK4 or CAMKIV
- AKAP5: A-kinase anchor protein 5 (AKAP5) anchors protein kinase A (PKA) at the PSD by directly interacting with PSD-95. This interaction is important for NMDAR-dependant AMPAR endocytosis and LTD.
- GABRG2: GABA rceeptor subunit γ
- ARHGAP32: Rho GTPase activating protein 32 (ARHGAP32) is a neuron-associated GAP that may regulate dendritic spine morphology and strength through modulation of Rho GTPase activity.
- GABRA1: GABA receptor subunit α
- PTPN5: Tyrosine-protein phosphatase non-receptor type 5 (STEP) is involves to regulate AMPAR trafficking and negatively regulates AMPAR surface expression thereby contributing to mGluR-LTD. STEP promotes LTD by stimulating synaptic weakening by dephosphorylation of ERK1/2 and subunits of NDMA and AMPA receptors. STEP has been shown to promote NMDA internalization.
- DNM1: "Dynamin-1" originally
- DICER1: DICER, is an endonuclease, which cleaves double stranded RNA (dsRNA) into short single stranded RNA called miRNA and tehreby faciliates the activation of RISC
- PICK1: Protein Interacting with Kinase C 1 (PICK1)
- GRIN2B: N-methyl-D-aspartate (NMDA)-type glutamate receptors (NMDAR) are ionotropic receptors activated by glutamate. NMDAR activation allows Ca2+ influx leading to NMDAR-dependant LTP and LTD. NMDA receptors contribute to dendritic structure and thus, can have impact on neuronal firing.
- GABRB2: GABA receptor subunit β
- PPP1CA: PP1 had 4 isomforms, however, in this pathway, only one (gene PPP1CA) has been used since literature did not specify which isoform is involved in this specific case.
- CAMK2B: CAMKII catalyzes the phosphorylation of AMPAR an
- FMR1: FMR1 gene product, called fragile mental retardation protein (FMRP) is a major regulator of mGluR-dependant protein synthesis and synaptic plasticity in hippocampus and cerebellum. It functions as a translational regulator of certain target mRNAs, is involved in denrite and axon developent as well as in learning and memory.
- MAP1B: Microtubule-associated protein 1B (MAP1B) is involved in mcirotubule assembly and neurogenesis. MAP1b is involved in the regulation of the morphology of dendritic spines in glutamatergic synapses. Furthermore, MAP1b is a negative regulator of AMPAR surface expression thereby contributing to mGluR-LTD.
- CYFIP1: CYFIP1 interacts with FMRP and with translation initiation factor eIF4E
- ARC: Activity-regulated cytoskeleton-associated protein (ARC) is a key regulator of synaptic plasticity. It is required for protein synthesis-dependent LTP and LTD as well as for the formation of long-term memory. ARC regulates synaptic plasticity by promoting endocytosis of AMPA receptors AMPAR and thus, LTD.
- SOS1: SOS, a guanine-associated echange factor (GEF), activates Ras by inducing the exchange of GTDP by GTP. This positively regulates Ras signalling.
- NF1: NF1 functions as a guanine exchange factors (GEF), stimulating the conversion of GTP-bound RAS into GDP-bound RAS and tehreby negatively regulating the MEK-ERK-Mnk1 pathway.
- CAMK2A: calcium/calmodulin dependent protein kinase II alpha (CAMKIIα) is expressed at synapses where its translation is negatively regulated by FMRP. CAMKIIα is a key determinant for AMPAR internalization and thus LTD. The protein kinase mediates AMPAR internalization through phosphorylation of AMPAR subunits. CAMKIIα is involved in synaptic plasticity, neurotransmitter release and LTP.
- HOMER1: Long homer variant
- DLGAP3: SAP90/PSD-95-associated protein 3 (SAPAP3) plays a role in the organization of synapses and neuronal cell signaling and is negatively regulated by FMRP. SAPAP3 is a postsynaptic scaffolding protein which is associated with PSD-95 and localized in dendrites. SAPAP3 plays an improtant role in maturation of synapses
- SHANK1: Shank, an adapter protein in the PSD of excitatory synapses, is necessary for the structural and functional integrity of dendritic spines and synaptic junction.
- GRIN2B: Glutamate receptor ionotropic, NMDA 2B (GluN2B) is a subunit of the NMDAR receptor which is negatively regulated by FMRP.
- CPT1A: CPT1A encodes the hepatic enzyme carnitine palmitoyltransferase 1A. The enzyme is responsible for fatty acid oxidation within the mitochondria, it connects carnitine to long-chain fatty acids thereby enabling the crossing of the fatty acid into the inner membrane of mitochondria. FMRP negatively regulates CPT1A and thus lipid metabolism.
- SLC16A1 (LOC509911): Monocarboxylate transporter 1 (MCT1) is a proton coupled monocarboxylate transporter which function is to catalyse the rapid transport of many monocarboxylates across the plasma membrane.
- ALDH3A2: Fatty aldehyde dehydrogenase (ALDH3A2) catalyzes the oxidation of long-chain aliphatic aldehydes to fatty acids. ALDH3A2 has shown to be essential for the detoxification of aldehydes generated by alcohol metabolism and lipid peroxidation.
- ABCD3: ABCD3, a peroxisomal membrane protein, is involved in the transport of branched chain acyl-CoA into peroxisomes. ABCD3 is a fatty acid (FA) transporter protein.
- TECR: Very-long-chain enoyl-CoA reductase (TECR) is responsible to catalyze the last of the four reactions of the long-chain fatty acids elongation cycle.
- GRIA1: α-amino-3-hydroxy-5-methyl-4-isoxazolepropionic acid receptors (AMPAR) are ionotropic glutamate transmembrane receptors that mediate the majority of fast excitatory transmission in the central nervous system (CNS).
- GRIA1: AMPAR subunit GuA1
- GRIA2: AMPAR subunit GluA2
- SH3GL1: Endophoilin 2
- DNM2: Dynamin is a large GTPase modulating release of endosomes from the membrane by pinching off and fissioning the membrane.
- EIF4EBP2: Phosphorylated 4E-BP cannot bind to eIF4E anymore, this means that its inhibitory effect on translation is repressed
- MECP2: Methyl-CpG-binding protein 2 (MECP2) is a nuclear protein that is capable of binding to methylated DNA. It is essential for nerve cell functionality.
- EPHA4: Ephrin type-A receptor 4 (EPHA4) is a receptor tyrosine kinase binding tp ephrin ligands. EPHA4 is has a function in the development of the nervous system.
- GRIN2A: NMDA receptor subunit 2 A
- CDKN2A: Cyclin-dependent kinase inhibitor 2A (CDKC2A)
- APP: Amyloid-beta precursor protein (APP), large membrane-spanning glycoprotein, is implicated in neurogenesis and synapse formation. It is mainly expressed in synapses. APP is suspected to contribute to altered mGluR-LTD.
- GRIN2B: N-methyl-D-aspartate (NMDA)-type glutamate receptors (NMDAR) are ionotropic receptors activated by glutamate. NMDAR activation allows Ca2+ influx leading to NMDAR-dependant LTP and LTD
- CLTC: Clathrin mediates the endocytosis of NMDAR by binding to AP-2
- PTEN: PTEN is enhanced by FMRP and negatively regulates GABA A receptor subunits, this way PTEN has a protective role in reducing GABA A deficiency-indiced incidence of seizures
- PTEN RNA: PTEN is enhanced by FMRP and negatively regulates GABA A receptor subunits, this way PTEN has a protective role in reducing GABA A deficiency-indiced incidence of seizures
- DUSP3: Also referred to as VHR, a ERK specific phosphatase
- EEF1A1: Eukarytic translation elongation factor (EF1α)
- HCN1: Potassium/sodium hyperpolarization-activated cyclic nucleotide-gated channel 1 (HCN1)
- PRKCA: Protein Kinase C
- PRKCA: mGluR activation leads to activation of the PLC pathway which induces release of Ca2+ and PKC. PKC will phohsphorylate and activate RAF1 and tehereby activate RAF1 and thus the ERK pathway
- RAP1GAP: RAP1 is phsohprylated and activated by PKA and in turn stimulates the activation of B-Raf, thus leading to the activation of the ERK pathway
- EPS8L1: Epidermal growth factor receptor pathway substrate 8-related protein 1 (EPS8L1) is an FMRP target and important for teh remodelling of actin in response to EGF stimulation. EPS8L1 gene product EPS8 is needed for normal spine morphology, synaptic plasticity, and memory formation. EPS8 has been shown to be downregulated in autism, since it's a binding partner of FMRP, it is likely that it is also downregulated in FXS.
Literature for components:
- FYN: PMID 9839441
- HOMER1: PMID 22267161
- [PI3K-Akt-mTOR pathway]: PMID 22483044
- DLG4: PMID 23641197, 18215622
- [MEK-ERK-Mnk1 pathway]: PMID 22483044
- γ-aminobutyric acid: PMID 11837891
- AKAP5: PMID 23576886
- PTPN5: PMID 20188650, 22405502
- DICER1: PMID 28473628
- GRIN2B: PMID 22510460, 30705620
- FMR1: PMID 20188650
- MAP1B: PMID 20188650
- CYFIP1: PMID 28183735
- ARC: PMID 27257628
- SOS1: PMID 17084704
- NF1: PMID 25781681
- CAMK2A: PMID 16908410, 25729352
- DLGAP3: PMID 20457613
- GRIN2B: PMID 24533017
- CPT1A: PMID 30686771
- SLC16A1 (LOC509911): PMID 30686771
- ALDH3A2: PMID 30686771
- ABCD3: PMID 27766264
- GRIA1: PMID 23576886
- DNM2: PMID 17088211
- EIF4EBP2: PMID 9472019
- APP: PMID 27573877, 17298186
- GRIN2B: PMID 22510460
- CLTC: PMID 17644144
- PTEN: PMID 24044036
- PTEN RNA: PMID 24044036
- DUSP3: PMID 18332424
- RAP1GAP: PMID 30447757, 17496911
References:
- Luo J et al. (2003) Targeting the PI3K-Akt pathway in human cancer: rationale and promise. Cancer Cell. PMID 14585353
- Jacinto E et al. (2003) Tor signalling in bugs, brain and brawn. Nat Rev Mol Cell Biol. PMID 12563289
- Xing Liu et al. (2014) NMDA Receptor-Dependent LTD Is Required for Consolidation But Not Acquisition of Fear Memory The Journal of Neurosicence. PMID 24966374
- Denise Cook et al. (2010) Fragile X Mental Retardation Protein: Regulator of Specific mRNAs or Master Regulator of Global Translation? Google Scholar. PMID 20505079
- Lüscher C et al. (2012) NMDA receptor-dependent long-term potentiation and long-term depression (LTP/LTD). Cold Spring Harb Perspect Biol. PMID 22510460
- Marko Kaksonen et al. (2018) Mechanisms of clathrin-mediated endocytosis Nature. PMID 29410531
- Borrie SC et al. (2017) Cognitive Dysfunctions in Intellectual Disabilities: The Contributions of the Ras-MAPK and PI3K-AKT-mTOR Pathways. Annu Rev Genomics Hum Genet. PMID 28859574
- Westmark CJ et al. (2007) FMRP mediates mGluR5-dependent translation of amyloid precursor protein. PLoS Biol. PMID 17298186
- Zhang L et al. (2010) Enhanced endocannabinoid signaling elevates neuronal excitability in fragile X syndrome. J Neurosci. PMID 20410124
- Yau SY et al. (2018) Fragile-X Syndrome Is Associated With NMDA Receptor Hypofunction and Reduced Dendritic Complexity in Mature Dentate Granule Cells. Front Mol Neurosci. PMID 30705620
- Yang T et al. (2016) Synaptic Plasticity, a Prominent Contributor to the Anxiety in Fragile X Syndrome. Neural Plast. PMID 27239350
- Boykevisch S et al. (2006) Regulation of ras signaling dynamics by Sos-mediated positive feedback. Curr Biol. PMID 17084704
- Westmark CJ (2013) FMRP: a triple threat to PSD-95. Front Cell Neurosci. PMID 23641197
- Sethna F et al. (2014) From FMRP function to potential therapies for fragile X syndrome. Neurochem Res. PMID 24346713
- Avruch J et al. (2001) Ras activation of the Raf kinase: tyrosine kinase recruitment of the MAP kinase cascade. Recent Prog Horm Res. PMID 11237210
- Ceman S et al. (2003) Phosphorylation influences the translation state of FMRP-associated polyribosomes. Hum Mol Genet. PMID 14570712
- LF Reichard (2006) Neurotrophin-regulated signalling pathways Philos Trans R Soc Lond B Biol Sci. PMID 16939974
- Paradee W et al. (1999) Fragile X mouse: strain effects of knockout phenotype and evidence suggesting deficient amygdala function. Neuroscience. PMID 10613508
- Bagni C et al. (2012) Fragile X syndrome: causes, diagnosis, mechanisms, and therapeutics. J Clin Invest. PMID 23202739
- Guo W et al. (2015) Elevated CaMKIIα and Hyperphosphorylation of Homer Mediate Circuit Dysfunction in a Fragile X Syndrome Mouse Model. Cell Rep. PMID 26670047
- Robert B. Denman (2011) Modeling Fragile X Syndrome Springer Books. ISBN 9783642216497
- Çaku A et al. (2017) New insights of altered lipid profile in Fragile X Syndrome. PLoS One. PMID 28334053
- Z G Goldsmith et al. (2007) G Protein regulation of MAPK networks Nature. PMID 17496911
- Wang H et al. (2009) Ca2+/calmodulin-dependent protein kinase IV links group I metabotropic glutamate receptors to fragile X mental retardation protein in cingulate cortex. J Biol Chem. PMID 19436069
- Joseph Vithayathil et al. (2018) ERK/MAPK signaling and autism spectrum disorders ScienceDirect. PMID 30447757
- Weerasak Chonchaiya et al. (2010) Fragile X: A Family of Disorders doi:10.1016/j.yapd.2009.08.008. PMID 19968948
- Henley JM et al. (2013) AMPA receptor trafficking and the mechanisms underlying synaptic plasticity and cognitive aging. Dialogues Clin Neurosci. PMID 23576886
- Ye K et al. (2004) PIKE GTPase: a novel mediator of phosphoinositide signaling. J Cell Sci. PMID 14676271
- Kim SH et al. (2008) Aberrant early-phase ERK inactivation impedes neuronal function in fragile X syndrome. Proc Natl Acad Sci U S A. PMID 18332424
- Hu X et al. (2009) Src kinase up-regulates the ERK cascade through inactivation of protein phosphatase 2A following cerebral ischemia. BMC Neurosci. PMID 19602257
- Uzunova G et al. (2014) The role of ionotropic glutamate receptors in childhood neurodevelopmental disorders: autism spectrum disorders and fragile x syndrome. Curr Neuropharmacol. PMID 24533017
- Hou L et al. (2006) Dynamic translational and proteasomal regulation of fragile X mental retardation protein controls mGluR-dependent long-term depression. Neuron. PMID 16908410
- Wang H et al. (2010) Roles of fragile X mental retardation protein in dopaminergic stimulation-induced synapse-associated protein synthesis and subsequent alpha-amino-3-hydroxyl-5-methyl-4-isoxazole-4-propionate (AMPA) receptor internalization. J Biol Chem. PMID 20457613
- Xu W et al. (2008) Molecular dissociation of the role of PSD-95 in regulating synaptic strength and LTD. Neuron. PMID 18215622
- Resh MD (1998) Fyn, a Src family tyrosine kinase. Int J Biochem Cell Biol. PMID 9839441
- Narayanan U et al. (2008) S6K1 phosphorylates and regulates fragile X mental retardation protein (FMRP) with the neuronal protein synthesis-dependent mammalian target of rapamycin (mTOR) signaling cascade. J Biol Chem. PMID 18474609
- Ronesi JA et al. (2008) Homer interactions are necessary for metabotropic glutamate receptor-induced long-term depression and translational activation. J Neurosci. PMID 18184796
- Yoshii A et al. (2010) Postsynaptic BDNF-TrkB signaling in synapse maturation, plasticity, and disease. Dev Neurobiol. PMID 20186705
- Liu B et al. (2013) Regulation of GABAA receptors by fragile X mental retardation protein. Int J Physiol Pathophysiol Pharmacol. PMID 24044036
- Lüscher C et al. (2010) Group 1 mGluR-dependent synaptic long-term depression: mechanisms and implications for circuitry and disease. Neuron. PMID 20188650
- Goebel-Goody SM et al. (2012) Genetic manipulation of STEP reverses behavioral abnormalities in a fragile X syndrome mouse model. Genes Brain Behav. PMID 22405502
- Hayashi MK et al. (2009) The postsynaptic density proteins Homer and Shank form a polymeric network structure. Cell. PMID 19345194
- Kang SJ et al. (2016) Metabotropic glutamate receptor dependent long-term depression in the cortex. Korean J Physiol Pharmacol. PMID 27847432
- Yun SH et al. (2011) Fragile X mice: reduced long-term potentiation and N-Methyl-D-Aspartate receptor-mediated neurotransmission in dentate gyrus. J Neurosci Res. PMID 21162125
- Hennig A et al. (2015) Ras activation revisited: role of GEF and GAP systems. Biol Chem. PMID 25781681
- Porter K et al. (2005) Differential expression of two NMDA receptor interacting proteins, PSD-95 and SynGAP during mouse development. Eur J Neurosci. PMID 15673435
- Hanley JG (2018) The Regulation of AMPA Receptor Endocytosis by Dynamic Protein-Protein Interactions. Front Cell Neurosci. PMID 30364226
- Karsten Schmidt (2004) Analysis of the Structure and Function of Protein Phosphatase 2A http://edoc.unibas.ch/diss/DissB_6695; Institutional Repository of the University of Basel. DOI 10.5451/unibas-003209151
- Gao F et al. (2018) Impaired GABA Neural Circuits Are Critical for Fragile X Syndrome. Neural Plast. PMID 30402088
- Robert Malenka (2010) Intercellular Communication in the Nervous System Google Books. ISBN 9780123750723
- Kawaguchi K et al. (2016) ABC Transporter Subfamily D: Distinct Differences in Behavior between ABCD1-3 and ABCD4 in Subcellular Localization, Function, and Human Disease. Biomed Res Int. PMID 27766264
- Kim SW et al. (2014) Activity-dependent alterations in the sensitivity to BDNF-TrkB signaling may promote excessive dendritic arborization and spinogenesis in fragile X syndrome in order to compensate for compromised postsynaptic activity. Med Hypotheses. PMID 25113167
- Plotnikov A et al. (2011) The MAPK cascades: signaling components, nuclear roles and mechanisms of nuclear translocation. Biochim Biophys Acta. PMID 21167873
- Kong, Sek Won et al. (2014) Divergent dysregulation of gene expression in murine models of fragile X syndrome and tuberous sclerosis https://doi.org/10.1186/2040-2392-5-16. DOI 10.1186/2040-2392-5-16
- Hayashi MK et al. (2009) The postsynaptic density proteins Homer and Shank form a polymericnetwork structure. Cell. PMID 19345194
- Ronesi JA et al. (2012) Disrupted Homer scaffolds mediate abnormal mGluR5 function in a mouse model of fragile X syndrome. Nat Neurosci. PMID 22267161
- Huber KM et al. (2015) Dysregulation of Mammalian Target of Rapamycin Signaling in Mouse Models of Autism. J Neurosci. PMID 26468183
- Chowdhury S et al. (2006) Arc/Arg3.1 interacts with the endocytic machinery to regulate AMPA receptor trafficking. Neuron. PMID 17088211
- Ishizuka A et al. (2002) A Drosophila fragile X protein interacts with components of RNAi and ribosomal proteins. Genes Dev. PMID 12368261
- Kelley DJ et al. (2007) The cyclic AMP cascade is altered in the fragile X nervous system. PLoS One. PMID 17895972
- Michael R. Santoro et al. (2012) Molecular Mechanisms of Fragile X Syndrome: A Twenty-Year Perspective Google Scholar. PMID 22017584
- Katarzyna Switona et al. (2017) Molecular Neurobiology of mTOR Google Scholar. PMID 27889578
- Leboucher A et al. (2019) The translational regulator FMRP controls lipid and glucose metabolism in mice and humans. Mol Metab. PMID 30686771
- Bear MF et al. (2004) The mGluR theory of fragile X mental retardation. Trends Neurosci. PMID 15219735
- Watanabe M et al. (2002) GABA and GABA receptors in the central nervous system and other organs. Int Rev Cytol. PMID 11837891
- Bhakar AL et al. (2012) The pathophysiology of fragile X (and what it teaches us about synapses). Annu Rev Neurosci. PMID 22483044
- Gingras AC et al. (1998) 4E-BP1, a repressor of mRNA translation, is phosphorylated and inactivated by the Akt(PKB) signaling pathway. Genes Dev. PMID 9472019
- Lu W et al. (2005) PICK1 interacts with ABP/GRIP to regulate AMPA receptor trafficking. Neuron. PMID 16055064
- Westmark CJ et al. (2016) Novel roles of amyloid-beta precursor protein metabolites in fragile X syndrome and autism. Mol Psychiatry. PMID 27573877
- Chen BS et al. (2007) Regulation of NMDA receptors by phosphorylation. Neuropharmacology. PMID 17644144
- Delghandi MP et al. (2005) The cAMP signalling pathway activates CREB through PKA, p38 and MSK1 in NIH 3T3 cells. Cell Signal. PMID 16125054
- DaSilva LL et al. (2016) Activity-Regulated Cytoskeleton-Associated Protein Controls AMPAR Endocytosis through a Direct Interaction with Clathrin-Adaptor Protein 2. eNeuro. PMID 27257628
- Sabiha Abekhoukh et al. (2017) New insights into the regulatory function of CYFIP1 in the context of WAVE- and FMRP-containing complexes Google Scholar. PMID 28183735
- Song MS et al. (2017) Molecular mechanisms of Dicer: endonuclease and enzymatic activity. Biochem J. PMID 28473628
- Hansen Wang (2015) Fragile X mental retardation protein: from autism to neurodegenerative disease Frontiersin. PMID 25729352
- Li Y et al. (2014) FMRP regulates miR196a-mediated repression of HOXB8 via interaction with the AGO2 MID domain. Mol Biosyst. PMID 24727796
- Lai MM et al. (1999) The calcineurin-dynamin 1 complex as a calcium sensor for synaptic vesicle endocytosis. J Biol Chem. PMID 10473536